# Central carbon metabolism in cancer - Echinops telfairi (small Madagascar hedgehog)
KEGG pathway etf05230
Organism: Echinops telfairi (small Madagascar hedgehog) (Eukaryotes > Animals > Mammals > other Eutheria)
Genes are placed on KEGG's reference pathway by orthology. The organism may not use every step.
Class: Human Diseases > Cancer: overview

Malignant transformation of cells requires specific adaptations of cellular metabolism to support growth and survival. In the early twentieth century, Otto Warburg established that there are fundamental differences in the central metabolic pathways operating in malignant tissue. He showed that cancer cells consume a large amount of glucose, maintain high rate of glycolysis and convert a majority of glucose into lactic acid even under normal oxygen concentrations (Warburg's Effects). More recently, it has been recognized that the 'Warburg effect' encompasses a similarly increased utilization of glutamine. From the intermediate molecules provided by enhanced glycolysis and glutaminolysis, cancer cells synthesize most of the macromolecules required for the duplication of their biomass and genome. These cancer-specific alterations represent a major consequence of genetic mutations and the ensuing changes of signalling pathways in cancer cells. Three transcription factors, c-MYC, HIF-1 and p53, are key regulators and coordinate regulation of cancer metabolism in different ways, and many other oncogenes and tumor suppressor genes cluster along the signaling pathways that regulate c-MYC, HIF-1 and p53.

## Interactions and regulation (reference wiring, genes placed by orthology)
  Key: -> activation, -| inhibition, => induced expression, =| repressed expression, --- binding, -+- dissociation, ..> indirect effect, -/- lost interaction, ... state change.
  TP53/101647784 [TP53] -> SCO2 (indirect effect)
  SIRT6 -| MYC; HIF1A
  KIT group (KIT, MET, RET, EGFR, ERBB2, NTRK1, PDGFRA, PDGFRB, FGFR1, FGFR2, FGFR3, FLT3, 101663738 [NTRK3]) -> HRAS group (HRAS, KRAS, NRAS, 101649328 [NRAS]) (indirect effect)
  HRAS group -> RAF1
  RAF1 -> MAP2K1/MAP2K2 (phosphorylation)
  MAP2K1/MAP2K2 -> MAPK3/MAPK1 (phosphorylation)
  MAPK3/MAPK1 -> MYC (phosphorylation)
  MYC => GLS/GLS2; SLC1A5; SLC2A2; SLC2A1; HK2 group (HK2, HK3, HK1, 101659816 [HK], 101660130 [HK]); PGAM2 group (PGAM2, PGAM1, 101650832 [PGAM], 101662326 [PGAM]); PKM; LDHB group (LDHB, LDHAL6A, 101638010 [LDH], 101639886 [LDH], 101645051 [LDH], 101646393 [LDH])
  TP53/101647784 [TP53] -/- SCO2
  TP53/101647784 [TP53] -/- G6PD/101645792 [G6PD]/101650765 [G6PD]; SLC2A1/SLC2A2
  SIRT6 -/- MYC; HIF1A
  HIF1A => SLC2A1; HK2 group; PGAM2 group; LDHB group; PKM; PFKL/PFKM/PFKP; PDK1
  EGFR -> PIK3CD group (PIK3CD, PIK3CA, PIK3CB, PIK3R1, PIK3R2, 101657368 [PIK3R1_2_3]) (indirect effect)
  PIK3CD group -> AKT2/AKT1/AKT3 (indirect effect)
  AKT2/AKT1/AKT3 -> MTOR (indirect effect)
  MTOR -> HIF1A; SLC7A5 (indirect effect)
  ERBB2 -> PIK3CD group (indirect effect)
  MET -> PIK3CD group (indirect effect)
  TP53/101647784 [TP53] -/- TIGAR
  PDK1 -| PDHA1 group (PDHA1, PDHA2, PDHB, 101659257 [PDHA])

## Genes
  101638010: L-lactate dehydrogenase B chain-like [K00016; EC 1.1.1.27]
  101639886: L-lactate dehydrogenase C chain-like [K00016; EC 1.1.1.27]
  101645051: LOW QUALITY PROTEIN: L-lactate dehydrogenase A chain-like [K00016; EC 1.1.1.27]
  101646393: L-lactate dehydrogenase A chain [K00016; EC 1.1.1.27]
  LDHB (101650384): L-lactate dehydrogenase B chain [K00016; EC 1.1.1.27]
  LDHAL6A (101657030): L-lactate dehydrogenase A-like 6A isoform X1 [K00016; EC 1.1.1.27]
  IDH1 (101649377): isocitrate dehydrogenase [NADP] cytoplasmic [K00031; EC 1.1.1.42]
  IDH2 (101656187): isocitrate dehydrogenase [NADP], mitochondrial [K00031; EC 1.1.1.42]
  101645792: glucose-6-phosphate 1-dehydrogenase-like [K00036; EC 1.1.1.49, 1.1.1.363]
  G6PD (101648646): glucose-6-phosphate 1-dehydrogenase isoform X2 [K00036; EC 1.1.1.49, 1.1.1.363]
  101650765: glucose-6-phosphate 1-dehydrogenase-like [K00036; EC 1.1.1.49, 1.1.1.363]
  PDHA1 (101650368): pyruvate dehydrogenase E1 component subunit alpha, somatic form, mitochondrial isoform X2 [K00161; EC 1.2.4.1]
  101659257: pyruvate dehydrogenase E1 component subunit alpha, somatic form, mitochondrial-like [K00161; EC 1.2.4.1]
  PDHA2 (101662434): pyruvate dehydrogenase E1 component subunit alpha, testis-specific form, mitochondrial [K00161; EC 1.2.4.1]
  PDHB (101650016): pyruvate dehydrogenase E1 component subunit beta, mitochondrial [K00162; EC 1.2.4.1]
  HK2 (101639852): hexokinase-2 [K00844; EC 2.7.1.1]
  HK3 (101659363): hexokinase-3 [K00844; EC 2.7.1.1]
  101659816: hexokinase HKDC1 [K00844; EC 2.7.1.1]
  HK1 (101660028): hexokinase-1 [K00844; EC 2.7.1.1]
  101660130: hexokinase HKDC1-like [K00844; EC 2.7.1.1]
  PFKL (101641467): ATP-dependent 6-phosphofructokinase, liver type [K00850; EC 2.7.1.11]
  PFKM (101653492): ATP-dependent 6-phosphofructokinase, muscle type isoform X1 [K00850; EC 2.7.1.11]
  PFKP (101660140): ATP-dependent 6-phosphofructokinase, platelet type [K00850; EC 2.7.1.11]
  PKM (101656931): pyruvate kinase PKM [K00873; EC 2.7.1.40]
  PIK3CD (101640675): phosphatidylinositol 4,5-bisphosphate 3-kinase catalytic subunit delta isoform [K00922; EC 2.7.1.153]
  PIK3CA (101641853): phosphatidylinositol 4,5-bisphosphate 3-kinase catalytic subunit alpha isoform [K00922; EC 2.7.1.153]
  PIK3CB (101654217): phosphatidylinositol 4,5-bisphosphate 3-kinase catalytic subunit beta isoform [K00922; EC 2.7.1.153]
  GLS (101656356): glutaminase kidney isoform, mitochondrial [K01425; EC 3.5.1.2]
  GLS2 (101660654): glutaminase liver isoform, mitochondrial [K01425; EC 3.5.1.2]
  PGAM2 (101644152): phosphoglycerate mutase 2 [K01834; EC 5.4.2.11]
  101650832: phosphoglycerate mutase 1-like [K01834; EC 5.4.2.11]
  PGAM1 (101654266): phosphoglycerate mutase 1 [K01834; EC 5.4.2.11]
  101662326: phosphoglycerate mutase 1 [K01834; EC 5.4.2.11]
  PIK3R1 (101655654): phosphatidylinositol 3-kinase regulatory subunit alpha isoform X1 [K02649]
  101657368: phosphoinositide-3-kinase regulatory subunit alpha/beta/delta [K02649]
  PIK3R2 (101659995): phosphatidylinositol 3-kinase regulatory subunit beta [K02649]
  HRAS (101663997): GTPase HRas isoform X1 [K02833]
  NTRK1 (101647167): high affinity nerve growth factor receptor [K03176; EC 2.7.10.1]
  EGFR (101652848): epidermal growth factor receptor [K04361; EC 2.7.10.1]
  FGFR1 (101650479): fibroblast growth factor receptor 1 isoform X1 [K04362; EC 2.7.10.1]
  PDGFRA (101663213): platelet-derived growth factor receptor alpha [K04363; EC 2.7.10.1]
  RAF1 (101656360): RAF proto-oncogene serine/threonine-protein kinase isoform X3 [K04366; EC 2.7.11.1]
  MAP2K1 (101650474): dual specificity mitogen-activated protein kinase kinase 1 [K04368; EC 2.7.12.2]
  MAP2K2 (101643986): dual specificity mitogen-activated protein kinase kinase 2 [K04369; EC 2.7.12.2]
  MAPK3 (101648971): mitogen-activated protein kinase 3 [K04371; EC 2.7.11.24]
  MAPK1 (101661786): mitogen-activated protein kinase 1 [K04371; EC 2.7.11.24]
  MYC (101649029): myc proto-oncogene protein isoform X3 [K04377]
  101647784: LOW QUALITY PROTEIN: cellular tumor antigen p53-like [K04451]
  TP53 (101656530): cellular tumor antigen p53 [K04451]
  AKT2 (101643102): RAC-beta serine/threonine-protein kinase [K04456; EC 2.7.11.1]
  AKT1 (101649881): RAC-alpha serine/threonine-protein kinase [K04456; EC 2.7.11.1]
  AKT3 (101655315): RAC-gamma serine/threonine-protein kinase isoform X1 [K04456; EC 2.7.11.1]
  ERBB2 (101647544): receptor tyrosine-protein kinase erbB-2 [K05083; EC 2.7.10.1]
  PDGFRB (101650381): platelet-derived growth factor receptor beta isoform X1 [K05089; EC 2.7.10.1]
  KIT (101663524): mast/stem cell growth factor receptor Kit [K05091; EC 2.7.10.1]
  FLT3 (101654556): receptor-type tyrosine-protein kinase FLT3 [K05092; EC 2.7.10.1]
  FGFR2 (101658234): fibroblast growth factor receptor 2 isoform X4 [K05093; EC 2.7.10.1]
  FGFR3 (101644525): LOW QUALITY PROTEIN: fibroblast growth factor receptor 3 [K05094; EC 2.7.10.1]
  MET (101651069): hepatocyte growth factor receptor [K05099; EC 2.7.10.1]
  101663738: NT-3 growth factor receptor [K05101; EC 2.7.10.1]
  RET (101651034): proto-oncogene tyrosine-protein kinase receptor Ret [K05126; EC 2.7.10.1]
  SLC1A5 (101657744): solute carrier family 1 (neutral amino acid transporter), member 5 [K05616]
  MTOR (101664135): serine/threonine-protein kinase mTOR isoform X1 [K07203; EC 2.7.11.1]
  SLC2A1 (101659113): solute carrier family 2, facilitated glucose transporter member 1 [K07299]
  SLC2A2 (101656481): solute carrier family 2, facilitated glucose transporter member 2 [K07593]
  KRAS (101639926): GTPase KRas isoform X3 [K07827]
  101649328: GTPase NRas-like [K07828]
  NRAS (101653520): GTPase NRas [K07828]
  SLC16A3 (101658493): MFS transporter, MCT family, solute carrier family 16 (monocarboxylic acid transporters), member 3 [K08180]
  HIF1A (101658427): hypoxia-inducible factor 1-alpha [K08268]
  SIRT3 (101642648): NAD-dependent protein deacetylase sirtuin-3, mitochondrial isoform X1 [K11413; EC 2.3.1.286]
  SIRT6 (101643447): NAD-dependent protein deacetylase sirtuin-6 [K11416; EC 2.3.1.286]
  PDK1 (101662023): pyruvate dehydrogenase (acetyl-transferring) kinase isozyme 1, mitochondrial [K12077; EC 2.7.11.2]
  101638924: hexokinase-4 [K12407; EC 2.7.1.2]
  SLC7A5 (101660360): solute carrier family 7 (L-type amino acid transporter), member 5 [K13780]
  TIGAR (101658963): fructose-2,6-bisphosphatase TIGAR [K14634; EC 3.1.3.46]
  SCO2 (101652590): protein SCO2 [K23755]
